MapMan bin: Protein biosynthesis > translation initiation > Pre-Initiation Complex (PIC) module > eIF2 Met-tRNA binding factor activity > eIF2-GTP hydrolysis activating factor (eIF5)
Species: Triticum dicoccoides
Database: MapMan bin assignment (PLAZA 5.0)
Identifier: 17.4.1.2.2
Parent bin: Protein biosynthesis > translation initiation > Pre-Initiation Complex (PIC) module > eIF2 Met-tRNA binding factor activity

Genes assigned to this bin (6):
LOC119315209, LOC119315261, LOC119317730, LOC119322046, LOC119323769, LOC119325122
